Organism: Drechslerella stenobrocha 248. Proteins placed by automatic annotation (unreviewed entries).

Sub-pathway: GMP from XMP (L-Gln route)
Step 1 of 1: GMP synthase (glutamine-hydrolyzing) (EC 6.3.5.2). Genes: DRE_02854 (W7I7A3)
  XMP + L-glutamine + ATP + H2O = GMP + L-glutamate + AMP + diphosphate + 2 H(+) [RHEA:11680]

Pathway: GMP biosynthesis (purine metabolism) in Drechslerella stenobrocha 248.
